Organism: Anaerosacchariphilus polymeriproducens. Proteins placed by automatic annotation (unreviewed entries).

Sub-pathway: 5-aminolevulinate from L-glutamyl-tRNA(Glu)
Step 1 of 2: glutamyl-tRNA reductase (EC 1.2.1.70). Genes: hemA (DWV06_03540, A0A371AY81)
  (S)-4-amino-5-oxopentanoate + tRNA(Glu) + NADP(+) = L-glutamyl-tRNA(Glu) + NADPH + H(+) [RHEA:12344]
Step 2 of 2: glutamate-1-semialdehyde 2,1-aminomutase (EC 5.4.3.8). Genes: hemL (DWV06_03565, A0A371AYB3)
  (S)-4-amino-5-oxopentanoate = 5-aminolevulinate [RHEA:14265]

Sub-pathway: coproporphyrinogen-III from 5-aminolevulinate
Step 1 of 4: porphobilinogen synthase (EC 4.2.1.24). Genes: DWV06_03560 (A0A371AYI0)
  2 5-aminolevulinate = porphobilinogen + 2 H2O + H(+) [RHEA:24064]

Pathway: protoporphyrin-IX biosynthesis (porphyrin-containing compound metabolism) in Anaerosacchariphilus polymeriproducens.
